A KEGG organism pathway
Organism: Deinococcus geothermalis (Prokaryotes > Bacteria > Deinococcota > Deinococcus)
The steps and any description are KEGG's general ones. This genome's genes are matched to them by orthology.

[Reaction sequence 1 (genes listed for only part of it)]
1) Sulfur-carrier protein => Adenylyl-[sulfur-carrier protein]. Reaction R07459. No gene is listed for this step.
2) Adenylyl-[sulfur-carrier protein] => Thiocarboxy-[sulfur-carrier protein]. Reaction R07461. No gene is listed for this step.
3) New starting compound: Glycine => Iminoglycine. Glycine + Oxygen <=> Iminoglycine + Hydrogen peroxide (R07463, EC 1.4.3.19). Catalysed by glycine oxidase: Dgeo_1920.
4) 1-Deoxy-D-xylulose 5-phosphate + Iminoglycine + Thiocarboxy-[sulfur-carrier protein] => 2-[(2R,5Z)-2-Carboxy-4-methylthiazol-5(2H)-ylidene]ethyl phosphate. 1-Deoxy-D-xylulose 5-phosphate + Iminoglycine + Thiocarboxy-[sulfur-carrier protein] <=> 2-[(2R,5Z)-2-Carboxy-4-methylthiazol-5(2H)-ylidene]ethyl phosphate + Sulfur-carrier protein + 2 H2O (R10247, EC 2.8.1.10). Catalysed by thiazole synthase: Dgeo_1921.
5) 2-[(2R,5Z)-2-Carboxy-4-methylthiazol-5(2H)-ylidene]ethyl phosphate => 2-(2-Carboxy-4-methylthiazol-5-yl)ethyl phosphate. Reaction R09977. No gene is listed for this step.
6) New starting compound: Aminoimidazole ribotide => 4-Amino-2-methyl-5-(phosphooxymethyl)pyrimidine. Aminoimidazole ribotide + S-Adenosyl-L-methionine <=> 4-Amino-2-methyl-5-(phosphooxymethyl)pyrimidine + 5'-Deoxyadenosine + L-Methionine + Formate + CO (R03472, EC 4.1.99.17). Catalysed by phosphomethylpyrimidine synthase: Dgeo_1924.
7) 4-Amino-2-methyl-5-(phosphooxymethyl)pyrimidine => 4-Amino-5-hydroxymethyl-2-methylpyrimidine diphosphate. ATP + 4-Amino-2-methyl-5-(phosphooxymethyl)pyrimidine <=> ADP + 4-Amino-5-hydroxymethyl-2-methylpyrimidine diphosphate (R04509, EC 2.7.4.7). Catalysed by hydroxymethylpyrimidine/phosphomethylpyrimidine kinase: Dgeo_1919.
8) 4-Amino-5-hydroxymethyl-2-methylpyrimidine diphosphate + 2-(2-Carboxy-4-methylthiazol-5-yl)ethyl phosphate => Thiamin monophosphate. 4-Amino-5-hydroxymethyl-2-methylpyrimidine diphosphate + 2-(2-Carboxy-4-methylthiazol-5-yl)ethyl phosphate <=> Thiamin monophosphate + Diphosphate + CO2 (R10712, EC 2.5.1.3). Catalysed by thiamine-phosphate pyrophosphorylase: Dgeo_1923.
9) Thiamin monophosphate => Thiamin diphosphate. Reaction R00617. No gene is listed for this step.

[Reaction sequence 2 (genes listed for only part of it)]
1) 5-(2-Hydroxyethyl)-4-methylthiazole => 4-Methyl-5-(2-phosphooxyethyl)thiazole. Reaction R04448. No gene is listed for this step.
2) New starting compound: 4-Amino-5-hydroxymethyl-2-methylpyrimidine => 4-Amino-2-methyl-5-(phosphooxymethyl)pyrimidine. ATP + 4-Amino-5-hydroxymethyl-2-methylpyrimidine <=> ADP + 4-Amino-2-methyl-5-(phosphooxymethyl)pyrimidine (R03471, EC 2.7.1.49). Catalysed by hydroxymethylpyrimidine/phosphomethylpyrimidine kinase: Dgeo_1919.
3) 4-Amino-2-methyl-5-(phosphooxymethyl)pyrimidine => 4-Amino-5-hydroxymethyl-2-methylpyrimidine diphosphate. Reaction R04509 (Dgeo_1919), as in step 7 of reaction sequence 1.
4) 4-Amino-5-hydroxymethyl-2-methylpyrimidine diphosphate + 4-Methyl-5-(2-phosphooxyethyl)thiazole => Thiamin monophosphate. 4-Amino-5-hydroxymethyl-2-methylpyrimidine diphosphate + 4-Methyl-5-(2-phosphooxyethyl)thiazole <=> Diphosphate + Thiamin monophosphate (R03223, EC 2.5.1.3). Catalysed by thiamine-phosphate pyrophosphorylase: Dgeo_1923.

[Further reactions]
* Thiamin monophosphate => Thiamine. Thiamin monophosphate + H2O <=> Thiamine + Orthophosphate (R02135, EC 3.1.3.1). Catalysed by alkaline phosphatase: Dgeo_2364, Dgeo_3000.
* Thiamine => Thiamin diphosphate. ATP + Thiamine <=> AMP + Thiamin diphosphate (R00619, EC 2.7.6.2). Catalysed by thiamine pyrophosphokinase: Dgeo_1939.
* Thiamin diphosphate => Thiamin triphosphate. Thiamin diphosphate + ADP <=> Thiamin triphosphate + AMP (R11319, EC 2.7.4.3). Catalysed by adenylate kinase: Dgeo_1846.
* D-Glyceraldehyde 3-phosphate + Pyruvate => 1-Deoxy-D-xylulose 5-phosphate. Pyruvate + D-Glyceraldehyde 3-phosphate <=> 1-Deoxy-D-xylulose 5-phosphate + CO2 (R05636, EC 2.2.1.7). Catalysed by 1-deoxy-D-xylulose-5-phosphate synthase: Dgeo_0994.
* [Enzyme]-cysteine + L-Cysteine => [Enzyme]-S-sulfanylcysteine. [Enzyme]-cysteine + L-Cysteine <=> [Enzyme]-S-sulfanylcysteine + L-Alanine (R07460, EC 2.8.1.7). Catalysed by cysteine desulfurase: Dgeo_1952.

Name of this pathway: Thiamine metabolism - Deinococcus geothermalis
KEGG pathway dge00730
Class: Metabolism > Metabolism of cofactors and vitamins
